MapMan bin: Solute transport > carrier-mediated transport > IT superfamily > proton:sodium cation antiporter (NHD)
Species: Beta vulgaris subsp. vulgaris
Database: MapMan bin assignment (MapMan store resource 534)
Identifier: 24.2.7.3
Parent bin: Solute transport > carrier-mediated transport > IT superfamily

Genes assigned to this bin (1):
- bv9_224000_xpgi
